One subsystem of EMBL GEMs Pediococcus claussenii ATCC BAA 344, a genome-scale metabolic model of Pediococcus claussenii ATCC BAA 344: 52 reactions and 22 genes.
The model file names no subsystems; reactions are grouped by the subsystem or pathway that their identifiers have in BiGG, VMH, KEGG or MetaCyc, so a group may be only a fragment of its pathway.

1. 1,3-propanediol transporter (facilitated diffusion, periplasm)
   1,3-Propanediol [periplasm] <-> 1,3-Propanediol [cytosol]

2. 2-Acyl-sn-glycero-3-phosphatidate (n-C12:0) transporter via facilitated diffusion (periplasm)
   2-dodecanoyl-sn-glycerol 3-phosphate [periplasm] -> 2-dodecanoyl-sn-glycerol 3-phosphate [cytosol]

3. 2-Acyl-sn-glycero-3-phosphatidate (n-C14:0) transporter via facilitated diffusion (periplasm)
   2-tetradecanoyl-sn-glycerol 3-phosphate [periplasm] -> 2-tetradecanoyl-sn-glycerol 3-phosphate [cytosol]

4. 2-Acyl-sn-glycero-3-phosphatidate (n-C16:0) transporter via facilitated diffusion (periplasm)
   2-hexadecanoyl-sn-glycerol 3-phosphate [periplasm] -> 2-hexadecanoyl-sn-glycerol 3-phosphate [cytosol]

5. 2-Acyl-sn-glycero-3-phosphatidate (n-C16:1) transporter via facilitated diffusion (periplasm)
   2-hexadec-9-enoyl-sn-glycerol 3-phosphate [periplasm] -> 2-hexadec-9-enoyl-sn-glycerol 3-phosphate [cytosol]

6. 2-Acyl-sn-glycero-3-phosphatidate (n-C18:0) transporter via facilitated diffusion (periplasm)
   2-octadecanoyl-sn-glycerol 3-phosphate [periplasm] -> 2-octadecanoyl-sn-glycerol 3-phosphate [cytosol]

7. 2-Acyl-sn-glycero-3-phosphatidate (n-C18:1) transporter via facilitated diffusion (periplasm)
   2-octadec-11-enoyl-sn-glycerol 3-phosphate [periplasm] -> 2-octadec-11-enoyl-sn-glycerol 3-phosphate [cytosol]

8. 2-Acyl-sn-glycero-3-phosphoethanolamine (n-C12:0) transporter via facilitated diffusion (periplasm)
   2-Acyl-sn-glycero-3-phosphoethanolamine (n-C12:0) [periplasm] -> 2-Acyl-sn-glycero-3-phosphoethanolamine (n-C12:0) [cytosol]

9. 2-Acyl-sn-glycero-3-phosphoethanolamine (n-C14:0) transporter via facilitated diffusion (periplasm)
   2-Acyl-sn-glycero-3-phosphoethanolamine (n-C14:0) [periplasm] -> 2-Acyl-sn-glycero-3-phosphoethanolamine (n-C14:0) [cytosol]

10. 2-Acyl-sn-glycero-3-phosphoethanolamine (n-C14:1) transporter via facilitated diffusion (periplasm)
   2-Acyl-sn-glycero-3-phosphoethanolamine (n-C14:1) [periplasm] -> 2-Acyl-sn-glycero-3-phosphoethanolamine (n-C14:1) [cytosol]

11. 2-Acyl-sn-glycero-3-phosphoethanolamine (n-C16:0) transporter via facilitated diffusion (periplasm)
   2-Acyl-sn-glycero-3-phosphoethanolamine (n-C16:0) [periplasm] -> 2-Acyl-sn-glycero-3-phosphoethanolamine (n-C16:0) [cytosol]

12. 2-Acyl-sn-glycero-3-phosphoethanolamine (n-C18:0) transporter via facilitated diffusion (periplasm)
   2-Acyl-sn-glycero-3-phosphoethanolamine (n-C18:0) [periplasm] -> 2-Acyl-sn-glycero-3-phosphoethanolamine (n-C18:0) [cytosol]

13. 2-Acyl-sn-glycero-3-phosphoethanolamine (n-C18:1) transporter via facilitated diffusion (periplasm)
   2-Acyl-sn-glycero-3-phosphoethanolamine (n-C18:1) [periplasm] -> 2-Acyl-sn-glycero-3-phosphoethanolamine (n-C18:1) [cytosol]

14. 4 hydroxyphenylacetate transport in via proton symport periplasm
   H+ [periplasm] + 4-Hydroxyphenylacetate [periplasm] -> H+ [cytosol] + 4-Hydroxyphenylacetate [cytosol]
   Genes: WP_014214821.1

15. Aminoimidazole riboside facilitated transport periplasm
   Aminoimidazole-riboside [periplasm] <-> Aminoimidazole-riboside [cytosol]

16. L-arabinose transport via proton antiport (periplasm)
   L-Arabinose [cytosol] + H+ [periplasm] -> H+ [cytosol] + L-Arabinose [periplasm]
   Genes: WP_014214844.1

17. Cellobiose transport via PEPPyr PTS
   Phosphoenolpyruvate [cytosol] + Cellobiose [extracellular space] -> Pyruvate [cytosol] + 6pgg c [cytosol]
   Genes: (WP_014215653.1 and WP_014215654.1 and WP_014216124.1) or (WP_014214661.1 and WP_014214662.1 and WP_014215653.1 and WP_014215654.1 and WP_014216124.1)

18. L-carnitine outward transport (H+ antiport)
   L-Carnitine [periplasm] + H+ [periplasm] <-> L-Carnitine [cytosol] + H+ [cytosol]

19. Carnitine/butyrobetaine antiporter (periplasm)
   Gamma-butyrobetaine [cytosol] + L-Carnitine [periplasm] -> L-Carnitine [cytosol] + Gamma-butyrobetaine [periplasm]

20. L-cysteine export via ABC system (cytoplasm to periplasm), EC 3.6.3.21
   ATP [cytosol] + L-Cysteine [cytosol] + H2O [cytosol] -> ADP [cytosol] + H+ [cytosol] + Phosphate [cytosol] + L-Cysteine [periplasm]
   Genes: WP_014214836.1 and WP_041534703.1

21. D-arabinose transport via proton antiport (periplasm)
   H+ [periplasm] + D Arabinose [cytosol] -> H+ [cytosol] + D Arabinose [periplasm]
   Genes: WP_014214844.1 or WP_014216163.1

22. Deoxy D ribose transport via proton symport periplasm
   H+ [periplasm] + Deoxyribose [periplasm] <-> H+ [cytosol] + Deoxyribose [cytosol]
   Genes: WP_014215860.1

23. Iron (III) transport via ABC system (GTP) (periplasm)
   GTP [cytosol] + H2O [cytosol] + Fe3+ [periplasm] -> Fe3+ [cytosol] + GDP [cytosol] + H+ [cytosol] + Phosphate [cytosol]
   Genes: WP_014215415.1

24. D-galactose transport in via proton symport (periplasm)
   D-Galactose [periplasm] + H+ [periplasm] -> D-Galactose [cytosol] + H+ [cytosol]
   Genes: WP_014214710.1

25. D-gluconate transport via proton symport, reversible (periplasm)
   D-Gluconate [periplasm] + H+ [periplasm] <-> D-Gluconate [cytosol] + H+ [cytosol]
   Genes: WP_014215053.1

26. D-glucose transport in via proton symport (periplasm)
   D-Glucose [periplasm] + H+ [periplasm] -> D-Glucose [cytosol] + H+ [cytosol]
   Genes: WP_014214710.1

27. 4-aminobutyrate/glutamate antiport (periplasm)
   4-Aminobutanoate [cytosol] + L-Glutamate [periplasm] <-> L-Glutamate [cytosol] + 4-Aminobutanoate [periplasm]
   Genes: WP_014215630.1

28. H2O transport via diffusion (periplasm)
   H2O [periplasm] <-> H2O [cytosol]
   Genes: WP_014214691.1 (can also be spontaneous)

29. Lactose transport via proton aniport (periplasm)
   Lactose [cytosol] + H+ [periplasm] -> H+ [cytosol] + Lactose [periplasm]
   Genes: WP_014214844.1

30. L-lysine transport in via proton symport (periplasm)
   H+ [periplasm] + L-Lysine [periplasm] -> H+ [cytosol] + L-Lysine [cytosol]
   Genes: WP_014215745.1

31. Phosphatidate transport via ABC system (n-C12:0, periplasm)
   ATP [cytosol] + H2O [cytosol] + 1,2-didodecanoyl-sn-glycerol 3-phosphate [cytosol] -> ADP [cytosol] + H+ [cytosol] + Phosphate [cytosol] + 1,2-didodecanoyl-sn-glycerol 3-phosphate [periplasm]
   Genes: WP_014215469.1

32. Phosphatidate transport via ABC system (n-C14:0, periplasm)
   ATP [cytosol] + H2O [cytosol] + 1,2-ditetradecanoyl-sn-glycerol 3-phosphate [cytosol] -> ADP [cytosol] + H+ [cytosol] + Phosphate [cytosol] + 1,2-ditetradecanoyl-sn-glycerol 3-phosphate [periplasm]
   Genes: WP_014215469.1

33. Phosphatidate transport via ABC system (n-C16:0, periplasm)
   ATP [cytosol] + H2O [cytosol] + 1,2-dihexadecanoyl-sn-glycerol 3-phosphate [cytosol] -> ADP [cytosol] + H+ [cytosol] + Phosphate [cytosol] + 1,2-dihexadecanoyl-sn-glycerol 3-phosphate [periplasm]
   Genes: WP_014215469.1

34. Phosphatidate transport via ABC system (n-C16:1, periplasm)
   ATP [cytosol] + H2O [cytosol] + 1,2-dihexadec-9-enoyl-sn-glycerol 3-phosphate [cytosol] -> ADP [cytosol] + H+ [cytosol] + Phosphate [cytosol] + 1,2-dihexadec-9-enoyl-sn-glycerol 3-phosphate [periplasm]
   Genes: WP_014215469.1

35. Phosphatidate transport via ABC system (n-C18:0, periplasm)
   ATP [cytosol] + H2O [cytosol] + 1,2-dioctadecanoyl-sn-glycerol 3-phosphate [cytosol] -> ADP [cytosol] + H+ [cytosol] + Phosphate [cytosol] + 1,2-dioctadecanoyl-sn-glycerol 3-phosphate [periplasm]
   Genes: WP_014215469.1

36. Phosphatidate transport via ABC system (n-C18:1, periplasm)
   ATP [cytosol] + H2O [cytosol] + 1,2-dioctadec-11-enoyl-sn-glycerol 3-phosphate [cytosol] -> ADP [cytosol] + H+ [cytosol] + Phosphate [cytosol] + 1,2-dioctadec-11-enoyl-sn-glycerol 3-phosphate [periplasm]
   Genes: WP_014215469.1

37. Phosphatidylethanolamine transport via ABC system (n-C12:0, periplasm)
   ATP [cytosol] + H2O [cytosol] + Phosphatidylethanolamine (didodecanoyl, n-C12:0) [cytosol] -> ADP [cytosol] + H+ [cytosol] + Phosphate [cytosol] + Phosphatidylethanolamine (didodecanoyl, n-C12:0) [periplasm]
   Genes: WP_014215469.1 or WP_014386903.1

38. Phosphatidylethanolamine transport via ABC system (n-C14:0, periplasm)
   ATP [cytosol] + H2O [cytosol] + Phosphatidylethanolamine (ditetradecanoyl, n-C14:0) [cytosol] -> ADP [cytosol] + H+ [cytosol] + Phosphate [cytosol] + Phosphatidylethanolamine (ditetradecanoyl, n-C14:0) [periplasm]
   Genes: WP_014215469.1

39. Phosphatidylethanolamine transport via ABC system (n-C14:1, periplasm)
   ATP [cytosol] + H2O [cytosol] + Phosphatidylethanolamine (ditetradec-7-enoyl, n-C14:1) [cytosol] -> ADP [cytosol] + H+ [cytosol] + Phosphate [cytosol] + Phosphatidylethanolamine (ditetradec-7-enoyl, n-C14:1) [periplasm]
   Genes: WP_014215469.1

40. Phosphatidylethanolamine transport via ABC system (n-C16:0, periplasm)
   ATP [cytosol] + H2O [cytosol] + Phosphatidylethanolamine (dihexadecanoyl, n-C16:0) [cytosol] -> ADP [cytosol] + H+ [cytosol] + Phosphate [cytosol] + Phosphatidylethanolamine (dihexadecanoyl, n-C16:0) [periplasm]
   Genes: WP_014215469.1 or WP_014386903.1

41. Phosphatidylethanolamine transport via ABC system (n-C18:0, periplasm)
   ATP [cytosol] + H2O [cytosol] + Phosphatidylethanolamine (dioctadecanoyl, n-C18:0) [cytosol] -> ADP [cytosol] + H+ [cytosol] + Phosphate [cytosol] + Phosphatidylethanolamine (dioctadecanoyl, n-C18:0) [periplasm]
   Genes: WP_014215469.1 or WP_014386903.1

42. Phosphatidylethanolamine transport via ABC system (n-C18:1, periplasm)
   ATP [cytosol] + H2O [cytosol] + Phosphatidylethanolamine (dioctadec-11-enoyl, n-C18:1) [cytosol] -> ADP [cytosol] + H+ [cytosol] + Phosphate [cytosol] + Phosphatidylethanolamine (dioctadec-11-enoyl, n-C18:1) [periplasm]
   Genes: WP_014215469.1 or WP_014386903.1

43. Putrescine transport via ABC system (periplasm), EC 3.6.3.31
   ATP [cytosol] + H2O [cytosol] + Putrescine [periplasm] -> ADP [cytosol] + H+ [cytosol] + Phosphate [cytosol] + Putrescine [cytosol]
   Genes: WP_014215101.1

44. Pyruvate transport via sodium symport
   Sodium [periplasm] + Pyruvate [periplasm] -> Sodium [cytosol] + Pyruvate [cytosol]

45. Calcium transport via ABC system (periplasm), EC 3.6.3.8
   ATP [cytosol] + Calcium [cytosol] + H2O [cytosol] -> ADP [cytosol] + H+ [cytosol] + Phosphate [cytosol] + Calcium [periplasm]

46. Calcium transport via ABC system (periplasm), EC 3.6.3.8
   ATP [cytosol] + H2O [cytosol] + Calcium [periplasm] -> ADP [cytosol] + Calcium [cytosol] + H+ [cytosol] + Phosphate [cytosol]
   Genes: WP_014216173.1 or WP_014216197.1

47. Iron (II) transport via ABC system (GTP) (periplasm)
   GTP [cytosol] + H2O [cytosol] + Fe2+ [periplasm] -> Fe2+ [cytosol] + GDP [cytosol] + H+ [cytosol] + Phosphate [cytosol]
   Genes: WP_014215415.1

48. Iron(II) transport out via antiport (periplasm)
   Fe2+ [cytosol] + H+ [periplasm] + Potassium [periplasm] -> H+ [cytosol] + Potassium [cytosol] + Fe2+ [periplasm]

49. Glutathione export via ABC system (cytoplasm to periplasm)
   ATP [cytosol] + Reduced glutathione [cytosol] + H2O [cytosol] -> ADP [cytosol] + H+ [cytosol] + Phosphate [cytosol] + Reduced glutathione [periplasm]
   Genes: WP_014214836.1 and WP_041534703.1

50. Reduced glutathione via ABC system (periplasm)
   ATP [cytosol] + H2O [cytosol] + Reduced glutathione [periplasm] -> ADP [cytosol] + Reduced glutathione [cytosol] + H+ [cytosol] + Phosphate [cytosol]

51. Melibiose transport in via symport (periplasm)
   H+ [periplasm] + Melibiose [periplasm] -> H+ [cytosol] + Melibiose [cytosol]

52. Melibiose transport in via antiport (periplasm)
   Melibiose [cytosol] + H+ [periplasm] -> H+ [cytosol] + Melibiose [periplasm]
   Genes: WP_014214844.1

Subsystem: Transport, Inner Membrane